A KEGG organism pathway
Organism: Deinococcus proteolyticus (Prokaryotes > Bacteria > Deinococcota > Deinococcus)
Projected from a reference pathway through KEGG orthologs, so not all of it need apply to this organism.

## Reactions
  D-Glucose 1-phosphate => dTDP-glucose. dTTP + D-Glucose 1-phosphate <=> Diphosphate + dTDP-glucose (R02328, EC 2.7.7.24). Catalysed by glucose-1-phosphate thymidylyltransferase: Deipr_0047.
  D-Glucose 1-phosphate <=> D-Glucose 6-phosphate (R08639, EC 5.4.2.2). Catalysed by phosphoglucomutase: Deipr_1398.
  1D-myo-Inositol 3-phosphate => myo-Inositol. 1D-myo-Inositol 3-phosphate + H2O <=> myo-Inositol + Orthophosphate (R01187, EC 3.1.3.25). Catalysed by myo-inositol-1(or 4)-monophosphatase: Deipr_0977.

Name of this pathway: Streptomycin biosynthesis - Deinococcus proteolyticus
KEGG pathway dpt00521
Class: Metabolism > Biosynthesis of other secondary metabolites

Streptomycin is an aminocyclitol-aminoglycoside antibiotic produced by Streptomyces griseus. Streptomycin consists of aminocyclitol (streptidine), 6-deoxyhexose (streptose), and N-methyl-L-glucosamine moieties, which are formed by independent biosynthetic pathways. All of the moieties are derived from D-glucose. The streptidine moiety is synthesized via myo-inositol, which is then oxidized at C-1 and transaminated to give scyllo-inosamine. After phosphorylation, the compound is transamidinated by arginine. The same procedure is repeated at the C-3 position. The streptose moiety is made from D-glucose via a dTDP-glucose pathway. The exact biosynthetic route for the N-methyl-L-glucosamine moiety is unknown, though the biosynthetic gene cluster have been proposed.
